Organism: Sporolactobacillus terrae DRG1, genome GCF_004014985.1 (Bacilli); 10 of 15 orthologous groups of one pathway present.

- AccA, Acetyl-CoA carboxylase alpha subunit (COG0825; EC 6.4.1.2): C0679_RS10280 (WP_028976799.1, 337 aa)
- AccB, Biotin carboxyl carrier protein (COG0511): C0679_RS08715 (WP_028976408.1, 164 aa)
- AccD, Acetyl-CoA carboxylase beta subunit (COG0777; EC 6.4.1.2): C0679_RS10285 (WP_028976798.1, 290 aa)
- FabD, Malonyl CoA-acyl carrier protein transacylase (COG0331; EC 2.3.1.39): C0679_RS06460 (WP_128166594.1, 315 aa)
- FabH, 3-oxoacyl-[acyl-carrier-protein] synthase III (COG0332; EC 2.3.1.41;EC 2.3.1.180): C0679_RS05600 (WP_028976116.1, 311 aa), C0679_RS08905 (WP_028976486.1, 326 aa), C0679_RS11395 (WP_028975693.1, 328 aa)
- FabG, 3-oxoacyl-[acyl-carrier-protein] reductase (COG1028; EC 1.1.1.100): C0679_RS01095 (WP_128165950.1, 255 aa), C0679_RS01285 (WP_128165967.1, 335 aa), C0679_RS01375 (WP_164875452.1, 247 aa), C0679_RS01440 (WP_010023619.1, 253 aa), C0679_RS01985 (WP_128166015.1, 261 aa), C0679_RS02990 (WP_028975773.1, 257 aa), C0679_RS03945 (WP_028983647.1, 249 aa), C0679_RS05470 (WP_028977564.1, 251 aa), C0679_RS06465 (WP_128166596.1, 248 aa), C0679_RS06880 (WP_028975730.1, 242 aa), C0679_RS07825 (WP_028975595.1, 296 aa), C0679_RS09925 (WP_028976661.1, 263 aa), C0679_RS14885 (WP_028977135.1, 301 aa)
- FabA, 3-hydroxymyristoyl/3-hydroxydecanoyl-[acyl carrier protein] dehydratase (COG0764; EC 4.2.1.59): C0679_RS02200 (WP_028977478.1, 143 aa)
- FabI, Enoyl-[acyl-carrier-protein] reductase (COG0623; EC 1.3.1.9): C0679_RS05750 (WP_028976086.1, 258 aa)
- FabB, 3-oxoacyl-[acyl-carrier-protein] synthase (COG0304; EC 2.3.1.41): C0679_RS05605 (WP_028976115.1, 412 aa)
- AcpP, Acyl carrier protein (COG0236): C0679_RS06470 (WP_010023240.1, 80 aa)
Not found in this genome: AccC (COG0439), PaaJ (COG0183), FadB (COG1250), CaiD (COG1024), CaiA (COG1960)

Pathway or system: Fatty acids biosynthesis.
